Pathway: Sphingolipid metabolism - Acetobacter senegalensis
KEGG pathway asz00600
Organism: Acetobacter senegalensis (Prokaryotes > Bacteria > Alphaproteobacteria > Acetobacter)
Projected from a reference pathway through KEGG orthologs, so not all of it need apply to this organism.
Class: Metabolism > Lipid metabolism

Reactions:
  N-Acylsphingosine => Glucosylceramide. UDP-glucose + N-Acylsphingosine <=> UDP + Glucosylceramide (R01497, EC 2.4.1.80). Catalysed by ceramide glucosyltransferase: ASN_2055.
  Gangliotriaosylceramide-II3 sulfate => Lactosylceramide sulfate. Gangliotriaosylceramide-II3 sulfate + H2O <=> Lactosylceramide sulfate + N-Acetyl-D-galactosamine (R12963, EC 3.2.1.52). Catalysed by hexosaminidase: ASN_1109.
  Globoside => alpha-D-Galactosyl-(1->4)-beta-D-galactosyl-(1->4)-beta-D-glucosyl-(1<->1)-ceramide. alpha-D-Galactosyl-(1->4)-beta-D-galactosyl-(1->4)-beta-D-glucosyl-(1<->1)-ceramide + N-Acetyl-D-galactosamine <=> Globoside + H2O (R04184, EC 3.2.1.52). Catalysed by hexosaminidase: ASN_1109.
  N-Acetyl-D-galactosaminyl-(N-acetylneuraminyl)-D-galactosyl-D-glucosylceramide => GM3. N-Acetyl-D-galactosaminyl-(N-acetylneuraminyl)-D-galactosyl-D-glucosylceramide + H2O <=> GM3 + N-Acetyl-D-galactosamine (R04586, EC 3.2.1.52). Catalysed by hexosaminidase: ASN_1109.
  GA2 => Lactosylceramide. GA2 + H2O <=> Lactosylceramide + N-Acetyl-D-galactosamine (R03492, EC 3.2.1.52). Catalysed by hexosaminidase: ASN_1109.
